# Arginine and proline metabolism - Berryella wangjianweii
KEGG pathway bwa00330
Organism: Berryella wangjianweii (Prokaryotes > Bacteria > Actinomycetota > Berryella)
Projected from a reference pathway through KEGG orthologs, so not all of it need apply to this organism.
Class: Metabolism > Amino acid metabolism

## Proline biosynthesis, glutamate => proline (module M00015, complete in this genome)
(1) L-Glutamate => L-Glutamyl 5-phosphate. ATP + L-Glutamate <=> ADP + L-Glutamyl 5-phosphate (R00239, EC 2.7.2.11). Catalysed by glutamate 5-kinase: proB (HLV38_00125).
(2) L-Glutamyl 5-phosphate => L-Glutamate 5-semialdehyde. L-Glutamate 5-semialdehyde + Orthophosphate + NADP+ <=> L-Glutamyl 5-phosphate + NADPH + H+ (R03313, EC 1.2.1.41). Catalysed by glutamate-5-semialdehyde dehydrogenase: HLV38_00130.
(3) L-Glutamate 5-semialdehyde <=> (S)-1-Pyrroline-5-carboxylate. L-Glutamate 5-semialdehyde <=> (S)-1-Pyrroline-5-carboxylate + H2O (R03314). Non-enzymatic.
(4) (S)-1-Pyrroline-5-carboxylate <=> L-Proline. L-Proline + NADP+ <=> (S)-1-Pyrroline-5-carboxylate + NADPH + H+ (R01251, EC 1.5.1.2). Catalysed by pyrroline-5-carboxylate reductase: proC (HLV38_07340).

## Further reactions
  N4-Acetylaminobutanal => 4-Acetamidobutanoate. N4-Acetylaminobutanal + NAD+ + H2O <=> 4-Acetamidobutanoate + NADH + H+ (R05050, EC 1.2.1.3). Catalysed by aldehyde dehydrogenase (NAD+): HLV38_02420.
  (S)-1-Pyrroline-5-carboxylate <=> L-Proline. L-Proline + NAD+ <=> (S)-1-Pyrroline-5-carboxylate + NADH + H+ (R01248, EC 1.5.1.2). Catalysed by pyrroline-5-carboxylate reductase: proC.
  4-Guanidinobutanamide => 4-Guanidinobutanoate. 4-Guanidinobutanamide + H2O <=> 4-Guanidinobutanoate + Ammonia (R03180, EC 3.5.1.4). Catalysed by amidase: HLV38_01285, HLV38_05640.
  Agmatine => N-Carbamoylputrescine. Agmatine + H2O <=> N-Carbamoylputrescine + Ammonia (R01416, EC 3.5.3.12). Catalysed by agmatine deiminase: aguA (HLV38_02325).
  4-Aminobutyraldehyde => 4-Aminobutanoate. 4-Aminobutyraldehyde + NADP+ + H2O <=> 4-Aminobutanoate + NADPH + H+ (R01986, EC 1.2.1.3). Catalysed by aldehyde dehydrogenase (NAD+): HLV38_02420.
  4-Aminobutyraldehyde => 4-Aminobutanoate. 4-Aminobutyraldehyde + NAD+ + H2O <=> 4-Aminobutanoate + NADH + H+ (R02549, EC 1.2.1.3). Catalysed by aldehyde dehydrogenase (NAD+): HLV38_02420.
  L-1-Pyrroline-3-hydroxy-5-carboxylate => Hydroxyproline. Hydroxyproline + NAD+ <=> L-1-Pyrroline-3-hydroxy-5-carboxylate + NADH + H+ (R03291, EC 1.5.1.2). Catalysed by pyrroline-5-carboxylate reductase: proC.
  L-1-Pyrroline-3-hydroxy-5-carboxylate => Hydroxyproline. Hydroxyproline + NADP+ <=> L-1-Pyrroline-3-hydroxy-5-carboxylate + NADPH + H+ (R03293, EC 1.5.1.2). Catalysed by pyrroline-5-carboxylate reductase: proC.
  L-erythro-4-Hydroxyglutamate => (4R)-4-Hydroxy-2-oxoglutarate. L-erythro-4-Hydroxyglutamate + 2-Oxoglutarate <=> (4R)-4-Hydroxy-2-oxoglutarate + L-Glutamate (R05052, EC 2.6.1.1). Catalysed by aspartate aminotransferase: HLV38_06825.
  L-erythro-4-Hydroxyglutamate => (4R)-4-Hydroxy-2-oxoglutarate. D-Aspartate + (4R)-4-Hydroxy-2-oxoglutarate <=> Oxaloacetate + L-erythro-4-Hydroxyglutamate (R05053, EC 2.6.1.21). Catalysed by D-alanine transaminase: HLV38_04835.

## Modules complete in this genome
  Proline biosynthesis, glutamate => proline (M00015)
